Organism: Thermoactinomyces vulgaris 2H, genome GCF_005886755.1 (Bacilli); 16 of 23 orthologous groups of one pathway present.

- AroGA, 3-deoxy-D-arabino-heptulosonate 7-phosphate (DAHP) synthase (COG2876; EC 2.5.1.54): FA954_RS04065 (WP_037995658.1, 363 aa)
  D-erythrose 4-phosphate + phosphoenolpyruvate + H2O = 7-phospho-2-dehydro-3-deoxy-D-arabino-heptonate + phosphate
- AroB, 3-dehydroquinate synthetase (COG0337; EC 4.2.3.4): FA954_RS08405 (WP_175413184.1, 369 aa)
  7-phospho-2-dehydro-3-deoxy-D-arabino-heptonate = 3-dehydroquinate + phosphate
- AroD, 3-dehydroquinate dehydratase (COG0710; EC 4.2.1.10): FA954_RS00410 (WP_138614811.1, 260 aa)
  3-dehydroquinate = 3-dehydroshikimate + H2O
- AroE, Shikimate 5-dehydrogenase (COG0169; EC 1.1.1.25): FA954_RS05005 (WP_037994597.1, 281 aa)
  shikimate + NADP(+) = 3-dehydroshikimate + NADPH + H(+)
- AroK, Shikimate kinase (COG0703; EC 2.7.1.71): FA954_RS00405 (WP_049720837.1, 189 aa)
  shikimate + ATP = 3-phosphoshikimate + ADP + H(+)
- AroA, 5-enolpyruvylshikimate-3-phosphate synthase (COG0128; EC 2.5.1.19): FA954_RS08360 (WP_049720002.1, 430 aa)
  3-phosphoshikimate + phosphoenolpyruvate = 5-O-(1-carboxyvinyl)-3-phosphoshikimate + phosphate
- AroC, Chorismate synthase (COG0082; EC 4.2.3.5): FA954_RS08410 (WP_037995263.1, 386 aa)
  5-O-(1-carboxyvinyl)-3-phosphoshikimate = chorismate + phosphate
- PheA, Chorismate mutase (COG1605; EC 5.4.99.5): FA954_RS04065 (WP_037995658.1, 363 aa)
  chorismate = prephenate
- PheA2, Prephenate dehydratase (COG0077; EC 4.2.1.51): FA954_RS09390 (WP_121874010.1, 297 aa)
  prephenate + H(+) = 3-phenylpyruvate + CO2 + H2O
- TyrA, Prephenate dehydrogenase (COG0287; EC 1.3.1.12): FA954_RS08365 (WP_069201541.1, 376 aa)
  prephenate + NAD(+) = 3-(4-hydroxyphenyl)pyruvate + CO2 + NADH
- TrpE, Anthranilate/para-aminobenzoate synthases component I (COG0147): FA954_RS08400 (WP_037995259.1, 504 aa)
- TrpD, Anthranilate phosphoribosyltransferase glycosyltransferase domain (COG0547; EC 2.4.2.18): FA954_RS08395 (WP_037995256.1, 340 aa)
  N-(5-phospho-beta-D-ribosyl)anthranilate + diphosphate = 5-phospho-alpha-D-ribose 1-diphosphate + anthranilate
- TrpF, Phosphoribosylanthranilate isomerase (COG0135; EC 5.3.1.24): FA954_RS08385 (WP_037995253.1, 222 aa)
  N-(5-phospho-beta-D-ribosyl)anthranilate = 1-(2-carboxyphenylamino)-1-deoxy-D-ribulose 5-phosphate
- TrpC, Indole-3-glycerol phosphate synthase (COG0134; EC 4.1.1.48): FA954_RS08390 (WP_037995254.1, 259 aa)
  1-(2-carboxyphenylamino)-1-deoxy-D-ribulose 5-phosphate + H(+) = (1S,2R)-1-C-(indol-3-yl)glycerol 3-phosphate + CO2 + H2O
- TrpA, Tryptophan synthase alpha chain (COG0159; EC 4.2.1.20): FA954_RS08375 (WP_037995248.1, 265 aa)
  (1S,2R)-1-C-(indol-3-yl)glycerol 3-phosphate + L-serine = D-glyceraldehyde 3-phosphate + L-tryptophan + H2O
- TrpB, Tryptophan synthase beta chain (COG0133; EC 4.2.1.20): FA954_RS08380 (WP_037995250.1, 399 aa)
  (1S,2R)-1-C-(indol-3-yl)glycerol 3-phosphate + L-serine = D-glyceraldehyde 3-phosphate + L-tryptophan + H2O
Not found in this genome: AroG1 (COG0722), AroG2 (COG3200), AroQ (COG0757), AroK2 (COG1685), AroH (COG4401), PabA (COG0512), TrpB2 (COG1350)

Pathway or system: Aromatic amino acid biosynthesis.
